EMBL GEMs Bradyrhizobium lablabi GAS499: Purine and Pyrimidine Biosynthesis
Organism: Bradyrhizobium lablabi GAS499
20 reactions and 21 genes.
The model file names no subsystems; reactions are grouped by the subsystem or pathway that their identifiers have in BiGG, VMH, KEGG or MetaCyc, so a group may be only a fragment of its pathway.

- L-Aspartate + GTP + IMP -> N6-(1,2-Dicarboxyethyl)-AMP + GDP + 2 H+ + Phosphate in the cytosol. Adenylosuccinate synthase (EC 6.3.4.4), encoded by WP_079542780.1.
- N6-(1,2-Dicarboxyethyl)-AMP <-> AMP + Fumarate in the cytosol. Adenylsuccinate lyase (EC 4.3.2.2), encoded by WP_079545637.1.
- (S)-2-[5-Amino-1-(5-phospho-D-ribosyl)imidazole-4-carboxamido]succinate <-> 5-Amino-1-(5-Phospho-D-ribosyl)imidazole-4-carboxamide + Fumarate in the cytosol. Adenylosuccinate lyase (EC 4.3.2.2), encoded by WP_079545637.1.
- 10-Formyltetrahydrofolate + 5-Amino-1-(5-Phospho-D-ribosyl)imidazole-4-carboxamide <-> 5-Formamido-1-(5-phospho-D-ribosyl)imidazole-4-carboxamide + 5,6,7,8-Tetrahydrofolate in the cytosol. Phosphoribosylaminoimidazolecarboxamide formyltransferase (EC 2.1.2.3), encoded by WP_079540669.1.
- H2O + IMP <-> 5-Formamido-1-(5-phospho-D-ribosyl)imidazole-4-carboxamide in the cytosol. IMP cyclohydrolase (EC 3.5.4.10), encoded by WP_079540669.1.
- 10-Formyltetrahydrofolate + N1-(5-Phospho-D-ribosyl)glycinamide <-> N2-Formyl-N1-(5-phospho-D-ribosyl)glycinamide + H+ + 5,6,7,8-Tetrahydrofolate in the cytosol. Phosphoribosylglycinamide formyltransferase (EC 2.1.2.2), encoded by WP_079536382.1.
- ATP + N2-Formyl-N1-(5-phospho-D-ribosyl)glycinamide + L-Glutamine + H2O -> ADP + 2-(Formamido)-N1-(5-phospho-D-ribosyl)acetamidine + L-Glutamate + H+ + Phosphate in the cytosol. Phosphoribosylformylglycinamidine synthase (EC 6.3.5.3), encoded by WP_079543575.1 or WP_079543580.1.
- ATP + 2-(Formamido)-N1-(5-phospho-D-ribosyl)acetamidine -> ADP + 5-amino-1-(5-phospho-D-ribosyl)imidazole + 2 H+ + Phosphate in the cytosol. Phosphoribosylaminoimidazole synthase (EC 6.3.3.1), encoded by WP_079536383.1.
- L-Aspartate + Carbamoyl phosphate -> N-Carbamoyl-L-aspartate + H+ + Phosphate in the cytosol. Aspartate carbamoyltransferase (EC 2.1.3.2), encoded by WP_079544099.1.
- (S)-Dihydroorotate + H2O <-> N-Carbamoyl-L-aspartate + H+ in the cytosol. Dihydroorotase (EC 3.5.2.3), encoded by WP_079544098.1 or WP_079545494.1.
- ATP + L-Glutamine + H2O + UTP -> ADP + CTP + L-Glutamate + 2 H+ + Phosphate in the cytosol. CTP synthase (glutamine) (EC 6.3.4.2), encoded by WP_079544355.1.
- (S)-Dihydroorotate + Ubiquinone-8 -> Orotate + Ubiquinol-8 in the cytosol. Dihydoorotic acid dehydrogenase (quinone8), no gene assigned.
- Orotidine 5'-phosphate + Diphosphate <-> Orotate + 5-Phospho-alpha-D-ribose 1-diphosphate in the cytosol. Orotate phosphoribosyltransferase (EC 2.4.2.10), encoded by WP_079539360.1.
- L-Glutamine + H2O + 5-Phospho-alpha-D-ribose 1-diphosphate -> L-Glutamate + Diphosphate + 5-Phospho-beta-D-ribosylamine in the cytosol. Glutamine phosphoribosyldiphosphate amidotransferase (EC 2.4.2.14), encoded by WP_079536461.1.
- ATP + Glycine + 5-Phospho-beta-D-ribosylamine <-> ADP + N1-(5-Phospho-D-ribosyl)glycinamide + H+ + Phosphate in the cytosol. Phosphoribosylglycinamide synthase (EC 6.3.4.13), encoded by WP_079536383.1 or WP_079542627.1.
- H2O + IMP + Nicotinamide adenine dinucleotide -> H+ + Nicotinamide adenine dinucleotide - reduced + Xanthosine 5'-phosphate in the cytosol. IMP dehydrogenase (EC 1.1.1.205), encoded by WP_079536572.1 or WP_079543753.1.
- ATP + Ammonium + Xanthosine 5'-phosphate -> AMP + GMP + 2 H+ + Diphosphate in the cytosol. GMP synthase (EC 6.3.5.2), encoded by WP_079536559.1 or WP_079540635.1.
- ATP + L-Glutamine + H2O + Xanthosine 5'-phosphate -> AMP + L-Glutamate + GMP + 2 H+ + Diphosphate in the cytosol. GMP synthase (EC 6.3.5.2), encoded by WP_079536559.1 or WP_079540635.1.
- H+ + Orotidine 5'-phosphate -> CO2 + UMP in the cytosol. Orotidine-5'-phosphate decarboxylase (EC 4.1.1.23), encoded by WP_079540396.1.
- 5-amino-1-(5-phospho-D-ribosyl)imidazole-4-carboxylate + L-Aspartate + ATP -> (S)-2-[5-Amino-1-(5-phospho-D-ribosyl)imidazole-4-carboxamido]succinate + ADP + H+ + Phosphate in the cytosol. Phosphoribosylaminoimidazolesuccinocarboxamide synthase (EC 6.3.2.6), encoded by WP_024512846.1 or WP_079540149.1.